One subsystem of EMBL GEMs Labrenzia alba CECT 7551, a genome-scale metabolic model of Labrenzia alba CECT 7551: 146 reactions and 25 genes.
The model file names no subsystems; reactions are grouped by the subsystem or pathway that their identifiers have in BiGG, VMH, KEGG or MetaCyc, so a group may be only a fragment of its pathway.

- Dodecanoyl-ACP (n-C12:0ACP) + H+ + Phosphate -> Acyl carrier protein + Dodecanoly-phosphate (n-C12:0) in the cytosol. Acyl-(acyl carrier protein):phosphate acyltransferase (C12:0), encoded by WP_055676838.1 or (ACO6TI_RS17815 and WP_055676838.1).
- Dodecanoly-phosphate (n-C12:0) + Glycerol 3-phosphate -> 1-dodecanoyl-sn-glycerol 3-phosphate + H+ + Phosphate in the cytosol. Acyl-phosphate:glycerol-3-phosphate acyltransferase (C12:0), encoded by WP_055676644.1.
- 1-dodecanoyl-sn-glycerol 3-phosphate + Dodecanoyl-ACP (n-C12:0ACP) -> Acyl carrier protein + 1,2-didodecanoyl-sn-glycerol 3-phosphate in the cytosol. 1-tetradecanoyl-sn-glycerol 3-phosphate O-acyltransferase (n-C12:0) (EC 2.3.1.51), no gene assigned.
- CTP + H+ + 1,2-didodecanoyl-sn-glycerol 3-phosphate -> CDP-1,2-didodecanoylglycerol + Diphosphate in the cytosol. CDP-diacylglycerol synthetase (n-C12:0) (EC 2.7.7.41), encoded by WP_055674895.1 or WP_055677378.1.
- CDP-1,2-didodecanoylglycerol + Glycerol 3-phosphate -> CMP + H+ + Phosphatidylglycerophosphate (didodecanoyl, n-C12:0) in the cytosol. Phosphatidylglycerol synthase (n-C12:0) (EC 2.7.8.5), encoded by WP_055674808.1.
- CDP-1,2-didodecanoylglycerol + L-Serine -> CMP + H+ + Phosphatidylserine (didodecanoyl, n-C12:0) in the cytosol. Phosphatidylserine syntase (n-C12:0) (EC 2.7.8.8), no gene assigned.
- H+ + Phosphatidylserine (didodecanoyl, n-C12:0) -> CO2 + Phosphatidylethanolamine (didodecanoyl, n-C12:0) in the cytosol. Phosphatidylserine decarboxylase (n-C12:0) (EC 4.1.1.65), encoded by WP_055676740.1 or WP_055678708.1.
- Dodecanoly-phosphate (n-C12:0) + H2O -> Dodecanoate (n-C12:0) + 2 H+ + Phosphate in the cytosol. Acylphosphatase (C12:0), encoded by WP_055678287.1.
- 2-Acyl-sn-glycero-3-phosphoethanolamine (n-C12:0) + ATP + Dodecanoate (n-C12:0) -> AMP + Phosphatidylethanolamine (didodecanoyl, n-C12:0) + Diphosphate in the cytosol. 2-acyl-glycerophospho-ethanolamine acyltransferase (n-C12:0), encoded by WP_055677518.1.
- 2-Acyl-sn-glycero-3-phosphoglycerol (n-C12:0) + ATP + Dodecanoate (n-C12:0) -> AMP + Phosphatidylglycerol (didodecanoyl, n-C12:0) + Diphosphate in the cytosol. 2-acyl-glycerophospho-glycerol acyltransferase (n-C12:0), encoded by WP_055677518.1.
- H+ + Myristoyl-ACP (n-C14:0ACP) + Phosphate -> Acyl carrier protein + Tetradecanoyl-phosphate (n-C14:0) in the cytosol. Acyl-(acyl carrier protein):phosphate acyltransferase (C14:0), encoded by WP_055676838.1 or (ACO6TI_RS17815 and WP_055676838.1).
- Glycerol 3-phosphate + Tetradecanoyl-phosphate (n-C14:0) -> 1-tetradecanoyl-sn-glycerol 3-phosphate + H+ + Phosphate in the cytosol. Acyl-phosphate:glycerol-3-phosphate acyltransferase (C14:0), encoded by WP_055676644.1.
- 1-tetradecanoyl-sn-glycerol 3-phosphate + Myristoyl-ACP (n-C14:0ACP) -> Acyl carrier protein + 1,2-ditetradecanoyl-sn-glycerol 3-phosphate in the cytosol. 1-tetradecanoyl-sn-glycerol 3-phosphate O-acyltransferase (n-C14:0) (EC 2.3.1.51), no gene assigned.
- CTP + H+ + 1,2-ditetradecanoyl-sn-glycerol 3-phosphate -> CDP-1,2-ditetradecanoylglycerol + Diphosphate in the cytosol. CDP-diacylglycerol synthetase (n-C14:0) (EC 2.7.7.41), encoded by WP_055674895.1.
- CDP-1,2-ditetradecanoylglycerol + Glycerol 3-phosphate -> CMP + H+ + Phosphatidylglycerophosphate (ditetradecanoyl, n-C14:0) in the cytosol. Phosphatidylglycerol synthase (n-C14:0), encoded by WP_055674808.1.
- CDP-1,2-ditetradecanoylglycerol + L-Serine -> CMP + H+ + Phosphatidylserine (ditetradecanoyl, n-C14:0) in the cytosol. Phosphatidylserine syntase (n-C14:0), no gene assigned.
- H+ + Phosphatidylserine (ditetradecanoyl, n-C14:0) -> CO2 + Phosphatidylethanolamine (ditetradecanoyl, n-C14:0) in the cytosol. Phosphatidylserine decarboxylase (n-C14:0), encoded by WP_055676740.1 or WP_055678708.1.
- H2O + 1,2-ditetradecanoyl-sn-glycerol 3-phosphate -> 1,2-Diacyl-sn-glycerol (ditetradecanoyl, n-C14:0) + Phosphate in the cytosol. Phosphatidate phosphatase (n-C14:0), no gene assigned.
- 1,2-Diacyl-sn-glycerol (ditetradecanoyl, n-C14:0) + ATP -> ADP + H+ + 1,2-ditetradecanoyl-sn-glycerol 3-phosphate in the cytosol. Diacylglycerol kinase (n-C14:0), encoded by WP_055675431.1.
- H2O + Tetradecanoyl-phosphate (n-C14:0) -> 2 H+ + Phosphate + Tetradecanoate (n-C14:0) in the cytosol. Acylphosphatase (C14:0), encoded by WP_055678287.1.
- 2-Acyl-sn-glycero-3-phosphoethanolamine (n-C14:0) + ATP + Tetradecanoate (n-C14:0) -> AMP + Phosphatidylethanolamine (ditetradecanoyl, n-C14:0) + Diphosphate in the cytosol. 2-acyl-glycerophospho-ethanolamine acyltransferase (n-C14:0), encoded by WP_055677518.1.
- 2-Acyl-sn-glycero-3-phosphoglycerol (n-C14:0) + ATP + Tetradecanoate (n-C14:0) -> AMP + Phosphatidylglycerol (ditetradecanoyl, n-C14:0) + Diphosphate in the cytosol. 2-acyl-glycerophospho-glycerol acyltransferase (n-C14:0), encoded by WP_055677518.1.
- H+ + Phosphate + Cis-tetradec-7-enoyl-[acyl-carrier protein] (n-C14:1) -> Acyl carrier protein + Tetradecanoyl-phosphate (n-C14:1) in the cytosol. Acyl-(acyl carrier protein):phosphate acyltransferase (C14:1), encoded by WP_055676838.1 or (ACO6TI_RS17815 and WP_055676838.1).
- Glycerol 3-phosphate + Tetradecanoyl-phosphate (n-C14:1) -> 1-tetradec-7-enoyl-sn-glycerol 3-phosphate + H+ + Phosphate in the cytosol. Acyl-phosphate:glycerol-3-phosphate acyltransferase (C14:1), encoded by WP_055676644.1.
- 1-tetradec-7-enoyl-sn-glycerol 3-phosphate + Cis-tetradec-7-enoyl-[acyl-carrier protein] (n-C14:1) -> Acyl carrier protein + 1,2-ditetradec-7-enoyl-sn-glycerol 3-phosphate in the cytosol. 1-tetradec-7-enoyl-sn-glycerol 3-phosphate O-acyltransferase (n-C14:1) (EC 2.3.1.51), no gene assigned.
- CTP + H+ + 1,2-ditetradec-7-enoyl-sn-glycerol 3-phosphate -> CDP-1,2-ditetradec-7-enoylglycerol + Diphosphate in the cytosol. CDP-diacylglycerol synthetase (n-C14:1) (EC 2.7.7.41), encoded by WP_055674895.1.
- CDP-1,2-ditetradec-7-enoylglycerol + Glycerol 3-phosphate -> CMP + H+ + Phosphatidylglycerophosphate (ditetradec-7-enoyl, n-C14:1) in the cytosol. Phosphatidylglycerol synthase (n-C14:1), encoded by WP_055674808.1.
- CDP-1,2-ditetradec-7-enoylglycerol + L-Serine -> CMP + H+ + Phosphatidylserine (ditetradec-7-enoyl, n-C14:1) in the cytosol. Phosphatidylserine syntase (n-C14:1), no gene assigned.
- H+ + Phosphatidylserine (ditetradec-7-enoyl, n-C14:1) -> CO2 + Phosphatidylethanolamine (ditetradec-7-enoyl, n-C14:1) in the cytosol. Phosphatidylserine decarboxylase (n-C14:1), encoded by WP_055676740.1.
- H2O + Tetradecanoyl-phosphate (n-C14:1) -> 2 H+ + Phosphate + Tetradecenoate (n-C14:1) in the cytosol. Acylphosphatase (C14:1), encoded by WP_055678287.1.
- 2-Acyl-sn-glycero-3-phosphoethanolamine (n-C14:1) + ATP + Tetradecenoate (n-C14:1) -> AMP + Phosphatidylethanolamine (ditetradec-7-enoyl, n-C14:1) + Diphosphate in the cytosol. 2-acyl-glycerophospho-ethanolamine acyltransferase (n-C14:1), encoded by WP_055677518.1.
- 2-Acyl-sn-glycero-3-phosphoglycerol (n-C14:1) + ATP + Tetradecenoate (n-C14:1) -> AMP + Phosphatidylglycerol (ditetradec-7-enoyl, n-C14:1) + Diphosphate in the cytosol. 2-acyl-glycerophospho-glycerol acyltransferase (n-C14:1), encoded by WP_055677518.1.
- H+ + Palmitoyl-ACP (n-C16:0ACP) + Phosphate -> Acyl carrier protein + Hexadecanoyl-phosphate (n-C16:0) in the cytosol. Acyl-(acyl carrier protein):phosphate acyltransferase (C16:0), encoded by WP_055676838.1 or (ACO6TI_RS17815 and WP_055676838.1).
- Glycerol 3-phosphate + Hexadecanoyl-phosphate (n-C16:0) -> 1-hexadecanoyl-sn-glycerol 3-phosphate + H+ + Phosphate in the cytosol. Acyl-phosphate:glycerol-3-phosphate acyltransferase (C16:0), encoded by WP_055676644.1.
- 1-hexadecanoyl-sn-glycerol 3-phosphate + Palmitoyl-ACP (n-C16:0ACP) -> Acyl carrier protein + 1,2-dihexadecanoyl-sn-glycerol 3-phosphate in the cytosol. 1-hexadecanoyl-sn-glycerol 3-phosphate O-acyltransferase (n-C16:0) (EC 2.3.1.51), encoded by WP_055674896.1.
- CTP + H+ + 1,2-dihexadecanoyl-sn-glycerol 3-phosphate -> CDP-1,2-dihexadecanoylglycerol + Diphosphate in the cytosol. CDP-diacylglycerol synthetase (n-C16:0) (EC 2.7.7.41), encoded by WP_055674895.1 or WP_055677378.1.
- CDP-1,2-dihexadecanoylglycerol + Glycerol 3-phosphate -> CMP + H+ + Phosphatidylglycerophosphate (dihexadecanoyl, n-C16:0) in the cytosol. Phosphatidylglycerol synthase (n-C16:0) (EC 2.7.8.5), encoded by WP_055674808.1.
- CDP-1,2-dihexadecanoylglycerol + L-Serine -> CMP + H+ + Phosphatidylserine (dihexadecanoyl, n-C16:0) in the cytosol. Phosphatidylserine syntase (n-C16:0) (EC 2.7.8.8), encoded by WP_055676739.1.
- H+ + Phosphatidylserine (dihexadecanoyl, n-C16:0) -> CO2 + Phosphatidylethanolamine (dihexadecanoyl, n-C16:0) in the cytosol. Phosphatidylserine decarboxylase (n-C16:0) (EC 4.1.1.65), encoded by WP_055676740.1 or WP_055678708.1.
- H2O + Hexadecanoyl-phosphate (n-C16:0) -> 2 H+ + Hexadecanoate (n-C16:0) + Phosphate in the cytosol. Acylphosphatase (C16:0), encoded by WP_055678287.1.
- 2-Acyl-sn-glycero-3-phosphoethanolamine (n-C16:0) + ATP + Hexadecanoate (n-C16:0) -> AMP + Phosphatidylethanolamine (dihexadecanoyl, n-C16:0) + Diphosphate in the cytosol. 2-acyl-glycerophospho-ethanolamine acyltransferase (n-C16:0) (EC 2.3.1.40), encoded by WP_055677518.1.
- 2-Acyl-sn-glycero-3-phosphoglycerol (n-C16:0) + ATP + Hexadecanoate (n-C16:0) -> AMP + Phosphatidylglycerol (dihexadecanoyl, n-C16:0) + Diphosphate in the cytosol. 2-acyl-glycerophospho-glycerol acyltransferase (n-C16:0), encoded by WP_055677518.1.
- H+ + Cis-hexadec-9-enoyl-[acyl-carrier protein] (n-C16:1) + Phosphate -> Acyl carrier protein + Hexadecanoyl-phosphate (n-C16:1) in the cytosol. Acyl-(acyl carrier protein):phosphate acyltransferase (C16:1), encoded by WP_055676838.1 or (ACO6TI_RS17815 and WP_055676838.1).
- Glycerol 3-phosphate + Hexadecanoyl-phosphate (n-C16:1) -> 1-hexadec-9-enoyl-sn-glycerol 3-phosphate + H+ + Phosphate in the cytosol. Acyl-phosphate:glycerol-3-phosphate acyltransferase (C16:1), encoded by WP_055676644.1.
- 1-hexadec-9-enoyl-sn-glycerol 3-phosphate + Cis-hexadec-9-enoyl-[acyl-carrier protein] (n-C16:1) -> Acyl carrier protein + 1,2-dihexadec-9-enoyl-sn-glycerol 3-phosphate in the cytosol. 1-hexadec-7-enoyl-sn-glycerol 3-phosphate O-acyltransferase (n-C16:1) (EC 2.3.1.51), no gene assigned.
- CTP + H+ + 1,2-dihexadec-9-enoyl-sn-glycerol 3-phosphate -> CDP-1,2-dihexadec-9-enoylglycerol + Diphosphate in the cytosol. CDP-diacylglycerol synthetase (n-C16:1) (EC 2.7.7.41), encoded by WP_055674895.1 or WP_055677378.1.
- CDP-1,2-dihexadec-9-enoylglycerol + Glycerol 3-phosphate -> CMP + H+ + Phosphatidylglycerophosphate (dihexadec-9-enoyl, n-C16:1) in the cytosol. Phosphatidylglycerol synthase (n-C16:1) (EC 2.7.8.5), encoded by WP_055674808.1.
- CDP-1,2-dihexadec-9-enoylglycerol + L-Serine -> CMP + H+ + Phosphatidylserine (dihexadec-9-enoyl, n-C16:1) in the cytosol. Phosphatidylserine syntase (n-C16:1) (EC 2.7.8.8), no gene assigned.
- H+ + Phosphatidylserine (dihexadec-9-enoyl, n-C16:1) -> CO2 + Phosphatidylethanolamine (dihexadec-9enoyl, n-C16:1) in the cytosol. Phosphatidylserine decarboxylase (n-C16:1) (EC 4.1.1.65), encoded by WP_055676740.1 or WP_055678708.1.
- H2O + Hexadecanoyl-phosphate (n-C16:1) -> 2 H+ + Hexadecenoate (n-C16:1) + Phosphate in the cytosol. Acylphosphatase (C16:1), encoded by WP_055678287.1.
- 2-Acyl-sn-glycero-3-phosphoethanolamine (n-C16:1) + ATP + Hexadecenoate (n-C16:1) -> AMP + Phosphatidylethanolamine (dihexadec-9enoyl, n-C16:1) + Diphosphate in the cytosol. 2-acyl-glycerophospho-ethanolamine acyltransferase (n-C16:1), encoded by WP_055677518.1.
- 2-Acyl-sn-glycero-3-phosphoglycerol (n-C16:1) + ATP + Hexadecenoate (n-C16:1) -> AMP + Phosphatidylglycerol (dihexadec-9-enoyl, n-C16:1) + Diphosphate in the cytosol. 2-acyl-glycerophospho-glycerol acyltransferase (n-C16:1), encoded by WP_055677518.1.
- H+ + Octadecanoyl-ACP (n-C18:0ACP) + Phosphate -> Acyl carrier protein + Octadecanoyl-phosphate (n-C18:0) in the cytosol. Acyl-(acyl carrier protein):phosphate acyltransferase (C18:0), encoded by WP_055676838.1 or (ACO6TI_RS17815 and WP_055676838.1).
- Glycerol 3-phosphate + Octadecanoyl-phosphate (n-C18:0) -> 1-octadecanoyl-sn-glycerol 3-phosphate + H+ + Phosphate in the cytosol. Acyl-phosphate:glycerol-3-phosphate acyltransferase (C18:0), encoded by WP_055676644.1.
- 1-octadecanoyl-sn-glycerol 3-phosphate + Octadecanoyl-ACP (n-C18:0ACP) -> Acyl carrier protein + 1,2-dioctadecanoyl-sn-glycerol 3-phosphate in the cytosol. 1-octadecanoyl-sn-glycerol 3-phosphate O-acyltransferase (n-C18:0) (EC 2.3.1.51), no gene assigned.
- CTP + H+ + 1,2-dioctadecanoyl-sn-glycerol 3-phosphate -> CDP-1,2-dioctadecanoylglycerol + Diphosphate in the cytosol. CDP-diacylglycerol synthetase (n-C18:0) (EC 2.7.7.41), encoded by WP_055674895.1 or WP_055677378.1.
- CDP-1,2-dioctadecanoylglycerol + Glycerol 3-phosphate -> CMP + H+ + Phosphatidylglycerophosphate (dioctadecanoyl, n-C18:0) in the cytosol. Phosphatidylglycerol synthase (n-C18:0) (EC 2.7.8.5), encoded by WP_055674808.1.
- CDP-1,2-dioctadecanoylglycerol + L-Serine -> CMP + H+ + Phosphatidylserine (dioctadecanoyl, n-C18:0) in the cytosol. Phosphatidylserine syntase (n-C18:0) (EC 2.7.8.8), encoded by WP_055676739.1.
- H+ + Phosphatidylserine (dioctadecanoyl, n-C18:0) -> CO2 + Phosphatidylethanolamine (dioctadecanoyl, n-C18:0) in the cytosol. Phosphatidylserine decarboxylase (n-C18:0) (EC 4.1.1.65), encoded by WP_055676740.1 or WP_055678708.1.
- H2O + Octadecanoyl-phosphate (n-C18:0) -> 2 H+ + Octadecanoate (n-C18:0) + Phosphate in the cytosol. Acylphosphatase (C18:0), encoded by WP_055678287.1.
- 2-Acyl-sn-glycero-3-phosphoethanolamine (n-C18:0) + ATP + Octadecanoate (n-C18:0) -> AMP + Phosphatidylethanolamine (dioctadecanoyl, n-C18:0) + Diphosphate in the cytosol. 2-acyl-glycerophospho-ethanolamine acyltransferase (n-C18:0) (EC 2.3.1.40), encoded by WP_055677518.1.
- 2-Acyl-sn-glycero-3-phosphoglycerol (n-C18:0) + ATP + Octadecanoate (n-C18:0) -> AMP + Phosphatidylglycerol (dioctadecanoyl, n-C18:0) + Diphosphate in the cytosol. 2-acyl-glycerophospho-glycerol acyltransferase (n-C18:0), encoded by WP_055677518.1.
- H+ + Cis-octadec-11-enoyl-[acyl-carrier protein] (n-C18:1) + Phosphate -> Acyl carrier protein + Octadecanoyl-phosphate (n-C18:1) in the cytosol. Acyl-(acyl carrier protein):phosphate acyltransferase (C18:1), encoded by WP_055676838.1 or (ACO6TI_RS17815 and WP_055676838.1).
- Glycerol 3-phosphate + Octadecanoyl-phosphate (n-C18:1) -> 1-octadec-11-enoyl-sn-glycerol 3-phosphate + H+ + Phosphate in the cytosol. Acyl-phosphate:glycerol-3-phosphate acyltransferase (C18:1), encoded by WP_055676644.1.
- 1-octadec-11-enoyl-sn-glycerol 3-phosphate + Cis-octadec-11-enoyl-[acyl-carrier protein] (n-C18:1) -> Acyl carrier protein + 1,2-dioctadec-11-enoyl-sn-glycerol 3-phosphate in the cytosol. 1-octadec-7-enoyl-sn-glycerol 3-phosphate O-acyltransferase (n-C18:1) (EC 2.3.1.51), no gene assigned.
- CTP + H+ + 1,2-dioctadec-11-enoyl-sn-glycerol 3-phosphate -> CDP-1,2-dioctadec-11-enoylglycerol + Diphosphate in the cytosol. CDP-diacylglycerol synthetase (n-C18:1) (EC 2.7.7.41), encoded by WP_055674895.1 or WP_055677378.1.
- CDP-1,2-dioctadec-11-enoylglycerol + Glycerol 3-phosphate -> CMP + H+ + Phosphatidylglycerophosphate (dioctadec-11-enoyl, n-C18:1) in the cytosol. Phosphatidylglycerol synthase (n-C18:1) (EC 2.7.8.5), encoded by WP_055674808.1.
- CDP-1,2-dioctadec-11-enoylglycerol + L-Serine -> CMP + H+ + Phosphatidylserine (dioctadec-11-enoyl, n-C18:1) in the cytosol. Phosphatidylserine syntase (n-C18:1) (EC 2.7.8.8), no gene assigned.
- H+ + Phosphatidylserine (dioctadec-11-enoyl, n-C18:1) -> CO2 + Phosphatidylethanolamine (dioctadec-11-enoyl, n-C18:1) in the cytosol. Phosphatidylserine decarboxylase (n-C18:1) (EC 4.1.1.65), encoded by WP_055676740.1 or WP_055678708.1.
- H2O + Octadecanoyl-phosphate (n-C18:1) -> 2 H+ + Octadecenoate (n-C18:1) + Phosphate in the cytosol. Acylphosphatase (C18:1), encoded by WP_055678287.1.
- 2-Acyl-sn-glycero-3-phosphoethanolamine (n-C18:1) + ATP + Octadecenoate (n-C18:1) -> AMP + Phosphatidylethanolamine (dioctadec-11-enoyl, n-C18:1) + Diphosphate in the cytosol. 2-acyl-glycerophospho-ethanolamine acyltransferase (n-C18:1), encoded by WP_055677518.1.
- 2-Acyl-sn-glycero-3-phosphoglycerol (n-C18:1) + ATP + Octadecenoate (n-C18:1) -> AMP + Phosphatidylglycerol (dioctadec-11-enoyl, n-C18:1) + Diphosphate in the cytosol. 2-acyl-glycerophospho-glycerol acyltransferase (n-C18:1), encoded by WP_055677518.1.
- 1,2-Diacyl-sn-glycerol (ditetradec-7-enoyl, n-C14:1) + ATP -> ADP + H+ + 1,2-ditetradec-7-enoyl-sn-glycerol 3-phosphate in the cytosol. Diacylglycerol kinase (n-C14:1), encoded by WP_055675431.1.
- Sn-Glycero-3-phosphocholine + H2O -> Choline + Glycerol 3-phosphate + H+ in the cytosol. Glycerophosphodiester phosphodiesterase (Glycerophosphocholine) (EC 3.1.4.46), encoded by WP_055675571.1 or WP_055676658.1 or WP_055676834.1 or WP_055676968.1.
- Glycerol 3-phosphate + Palmitoyl-ACP (n-C16:0ACP) -> 1-hexadecanoyl-sn-glycerol 3-phosphate + Acyl carrier protein in the cytosol. Glycerol-3-phosphate acyltransferase (C16:0) (EC 2.3.1.15), encoded by WP_055676046.1.
- Glycerol 3-phosphate + Cis-hexadec-9-enoyl-[acyl-carrier protein] (n-C16:1) -> 1-hexadec-9-enoyl-sn-glycerol 3-phosphate + Acyl carrier protein in the cytosol. Glycerol-3-phosphate acyltransferase (C16:1) (EC 2.3.1.15), encoded by WP_055676046.1.
- Glycerol 3-phosphate + Octadecanoyl-ACP (n-C18:0ACP) -> 1-octadecanoyl-sn-glycerol 3-phosphate + Acyl carrier protein in the cytosol. Glycerol-3-phosphate acyltransferase (C18:0) (EC 2.3.1.15), encoded by WP_055676046.1.
- Glycerol 3-phosphate + Cis-octadec-11-enoyl-[acyl-carrier protein] (n-C18:1) -> 1-octadec-11-enoyl-sn-glycerol 3-phosphate + Acyl carrier protein in the cytosol. Glycerol-3-phosphate acyltransferase (C18:1) (EC 2.3.1.15), encoded by WP_055676046.1.
- Glycerol 3-phosphate + Nicotinamide adenine dinucleotide <-> Dihydroxyacetone phosphate + H+ + Nicotinamide adenine dinucleotide - reduced in the cytosol. Glycerol-3-phosphate dehydrogenase (NAD) (EC 1.1.1.94), encoded by WP_055679129.1 or WP_082436584.1.
- Glycerophosphoserine + H2O -> Glycerol 3-phosphate + H+ + L-Serine in the cytosol. Glycerophosphodiester phosphodiesterase (Glycerophosphoserine) (EC 3.1.4.46), encoded by WP_055676658.1 or WP_055676834.1 or WP_055676968.1.
- Sn-Glycero-3-phospho-1-inositol + H2O -> Glycerol 3-phosphate + H+ + Myo-Inositol in the cytosol. Glycerophosphodiester phosphodiesterase (Glycerophosphoinositol) (EC 3.1.4.44), encoded by WP_055676658.1 or WP_055676834.1 or WP_055676968.1.
- 2-Acyl-sn-glycero-3-phosphoethanolamine (n-C12:0) + H2O -> Dodecanoate (n-C12:0) + Sn-Glycero-3-phosphoethanolamine + H+ in the cytosol. Lysophospholipase L2 (2-acylglycerophosphoethanolamine, n-C12:0), encoded by WP_055677672.1.
- Sn-Glycero-3-phosphoethanolamine + H2O -> Ethanolamine + Glycerol 3-phosphate + H+ in the cytosol. Glycerophosphodiester phosphodiesterase (Glycerophosphoethanolamine) (EC 3.1.4.46), encoded by WP_055676658.1 or WP_055676834.1 or WP_055676968.1.
- 2-Acyl-sn-glycero-3-phosphoethanolamine (n-C14:0) + H2O -> Sn-Glycero-3-phosphoethanolamine + H+ + Tetradecanoate (n-C14:0) in the cytosol. Lysophospholipase L2 (2-acylglycerophosphoethanolamine, n-C14:0), encoded by WP_055677672.1.
- 2-Acyl-sn-glycero-3-phosphoethanolamine (n-C14:1) + H2O -> Sn-Glycero-3-phosphoethanolamine + H+ + Tetradecenoate (n-C14:1) in the cytosol. Lysophospholipase L2 (2-acylglycerophosphoethanolamine, n-C14:1), encoded by WP_055677672.1.
- 2-Acyl-sn-glycero-3-phosphoethanolamine (n-C16:0) + H2O -> Sn-Glycero-3-phosphoethanolamine + H+ + Hexadecanoate (n-C16:0) in the cytosol. Lysophospholipase L2 (2-acylglycerophosphoethanolamine, n-C16:0) (EC 3.1.1.5), encoded by WP_055674349.1 or WP_055677672.1.
- 2-Acyl-sn-glycero-3-phosphoethanolamine (n-C16:1) + H2O -> Sn-Glycero-3-phosphoethanolamine + H+ + Hexadecenoate (n-C16:1) in the cytosol. Lysophospholipase L2 (2-acylglycerophosphoethanolamine, n-C16:1), encoded by WP_055677672.1.
- 2-Acyl-sn-glycero-3-phosphoethanolamine (n-C18:0) + H2O -> Sn-Glycero-3-phosphoethanolamine + H+ + Octadecanoate (n-C18:0) in the cytosol. Lysophospholipase L2 (2-acylglycerophosphoethanolamine, n-C18:0) (EC 3.1.1.5), encoded by WP_055674349.1 or WP_055677672.1.
- 2-Acyl-sn-glycero-3-phosphoethanolamine (n-C18:1) + H2O -> Sn-Glycero-3-phosphoethanolamine + H+ + Octadecenoate (n-C18:1) in the cytosol. Lysophospholipase L2 (2-acylglycerophosphoethanolamine, n-C18:1), encoded by WP_055677672.1.
- 2-Acyl-sn-glycero-3-phosphoglycerol (n-C12:0) + H2O -> Dodecanoate (n-C12:0) + Glycerophosphoglycerol + H+ in the cytosol. Lysophospholipase L2 (2-acylglycerophosphoglycerol, n-C12:0), encoded by WP_055677672.1.
- Glycerophosphoglycerol + H2O -> Glycerol + Glycerol 3-phosphate + H+ in the cytosol. Glycerophosphodiester phosphodiesterase (Glycerophosphoglycerol) (EC 3.1.4.46), encoded by WP_055676658.1 or WP_055676834.1 or WP_055676968.1.
- 2-Acyl-sn-glycero-3-phosphoglycerol (n-C14:0) + H2O -> Glycerophosphoglycerol + H+ + Tetradecanoate (n-C14:0) in the cytosol. Lysophospholipase L2 (2-acylglycerophosphoglycerol, n-C14:0), encoded by WP_055677672.1.
- 2-Acyl-sn-glycero-3-phosphoglycerol (n-C14:1) + H2O -> Glycerophosphoglycerol + H+ + Tetradecenoate (n-C14:1) in the cytosol. Lysophospholipase L2 (2-acylglycerophosphoglycerol, n-C14:1), encoded by WP_055677672.1.
- 2-Acyl-sn-glycero-3-phosphoglycerol (n-C16:0) + H2O -> Glycerophosphoglycerol + H+ + Hexadecanoate (n-C16:0) in the cytosol. Lysophospholipase L2 (2-acylglycerophosphoglycerol, n-C16:0), encoded by WP_055677672.1.
- 2-Acyl-sn-glycero-3-phosphoglycerol (n-C16:1) + H2O -> Glycerophosphoglycerol + H+ + Hexadecenoate (n-C16:1) in the cytosol. Lysophospholipase L2 (2-acylglycerophosphoglycerol, n-C16:1), encoded by WP_055677672.1.
- 2-Acyl-sn-glycero-3-phosphoglycerol (n-C18:0) + H2O -> Glycerophosphoglycerol + H+ + Octadecanoate (n-C18:0) in the cytosol. Lysophospholipase L2 (2-acylglycerophosphoglycerol, n-C18:0), encoded by WP_055677672.1.
- 2-Acyl-sn-glycero-3-phosphoglycerol (n-C18:1) + H2O -> Glycerophosphoglycerol + H+ + Octadecenoate (n-C18:1) in the cytosol. Lysophospholipase L2 (2-acylglycerophosphoglycerol, n-C18:1), encoded by WP_055677672.1.
- H2O + 1,2-ditetradec-7-enoyl-sn-glycerol 3-phosphate -> 1,2-Diacyl-sn-glycerol (ditetradec-7-enoyl, n-C14:1) + Phosphate in the periplasm. Phosphatidate phosphatase (periplasmic, n-C14:1), no gene assigned.
- H2O + Phosphatidylglycerophosphate (didodecanoyl, n-C12:0) -> Phosphatidylglycerol (didodecanoyl, n-C12:0) + Phosphate in the periplasm. Phosphatidylglycerol phosphate phosphatase (periplasm, n-C14:0) (EC 3.1.3.27), no gene assigned.
- 2 Phosphatidylglycerol (didodecanoyl, n-C12:0) <-> Cardiolipin (tetradodecanoyl, n-C12:0) + Glycerol in the periplasm. Cardiolipin synthase (periplasmic, n-C12:0), encoded by WP_055675560.1 or WP_055676437.1.
- Cardiolipin (tetradodecanoyl, n-C12:0) + H2O -> H+ + 1,2-didodecanoyl-sn-glycerol 3-phosphate + Phosphatidylglycerol (didodecanoyl, n-C12:0) in the periplasm. Cardiolipin hydrolase (periplasm, n-C12:0), no gene assigned.
- H2O + 1,2-didodecanoyl-sn-glycerol 3-phosphate -> 1-dodecanoyl-sn-glycerol 3-phosphate + Dodecanoate (n-C12:0) + H+ in the periplasm. Phospholipase A2 (phosphatidate, n-C12:0) (periplasm) (EC 3.1.1.4), no gene assigned.
- 1-dodecanoyl-sn-glycerol 3-phosphate + H2O -> Dodecanoate (n-C12:0) + Glycerol 3-phosphate + H+ in the periplasm. Lysophospholipase L1 (2-acylglycerophosphotidate, n-C12:0) (periplasm) (EC 3.1.1.5), encoded by WP_055679276.1.
- H2O + Phosphatidylglycerol (didodecanoyl, n-C12:0) -> 2-Acyl-sn-glycero-3-phosphoglycerol (n-C12:0) + Dodecanoate (n-C12:0) + H+ in the periplasm. Phospholipase A1 (phosphatidylglycerol, n-C12:0) (periplasm), no gene assigned.
- H2O + Phosphatidylglycerol (didodecanoyl, n-C12:0) -> 1-Acyl-sn-glycero-3-phosphoglycerol (n-C12:0) + Dodecanoate (n-C12:0) + H+ in the periplasm. Phospholipase A2 (phosphatidylglycerol, n-C12:0) (periplasm), no gene assigned.
- 1-Acyl-sn-glycero-3-phosphoglycerol (n-C12:0) + H2O -> Dodecanoate (n-C12:0) + Glycerophosphoglycerol + H+ in the periplasm. Lysophospholipase L1 (2-acylglycerophosphoglycerol, n-C12:0) (periplasm), encoded by WP_055679276.1.
- 2 Phosphatidylglycerol (dihexadecanoyl, n-C16:0) <-> Cardiolipin (tetrahexadecanoyl, n-C16:0) + Glycerol in the periplasm. Cardiolipin synthase (periplasmic, n-C16:0), encoded by WP_055675560.1 or WP_055676437.1.
- Cardiolipin (tetrahexadecanoyl, n-C16:0) + H2O -> H+ + 1,2-dihexadecanoyl-sn-glycerol 3-phosphate + Phosphatidylglycerol (dihexadecanoyl, n-C16:0) in the periplasm. Cardiolipin hydrolase (periplasm, n-C16:0), no gene assigned.
- H2O + 1,2-dihexadecanoyl-sn-glycerol 3-phosphate -> 1-hexadecanoyl-sn-glycerol 3-phosphate + H+ + Hexadecanoate (n-C16:0) in the periplasm. Phospholipase A2 (phosphatidate, n-C16:0) (periplasm) (EC 3.1.1.4), no gene assigned.
- 1-hexadecanoyl-sn-glycerol 3-phosphate + H2O -> Glycerol 3-phosphate + H+ + Hexadecanoate (n-C16:0) in the periplasm. Lysophospholipase L1 (2-acylglycerophosphotidate, n-C16:0) (periplasm) (EC 3.1.1.5), encoded by WP_055679276.1.
- H2O + Phosphatidylglycerol (dihexadecanoyl, n-C16:0) -> 2-Acyl-sn-glycero-3-phosphoglycerol (n-C16:0) + H+ + Hexadecanoate (n-C16:0) in the periplasm. Phospholipase A1 (phosphatidylglycerol, n-C16:0) (periplasm), no gene assigned.
- 2 Phosphatidylglycerol (dihexadec-9-enoyl, n-C16:1) <-> Cardiolipin (tetrahexadec-9-enoyl, n-C16:1) + Glycerol in the periplasm. Cardiolipin synthase (periplasmic, n-C16:1), encoded by WP_055675560.1 or WP_055676437.1.
- Cardiolipin (tetrahexadec-9-enoyl, n-C16:1) + H2O -> H+ + 1,2-dihexadec-9-enoyl-sn-glycerol 3-phosphate + Phosphatidylglycerol (dihexadec-9-enoyl, n-C16:1) in the periplasm. Cardiolipin hydrolase (periplasm, n-C16:1), no gene assigned.
- H2O + 1,2-dihexadec-9-enoyl-sn-glycerol 3-phosphate -> 1-hexadec-9-enoyl-sn-glycerol 3-phosphate + H+ + Hexadecenoate (n-C16:1) in the periplasm. Phospholipase A2 (phosphatidate, n-C16:1) (periplasm), no gene assigned.
- 1-hexadec-9-enoyl-sn-glycerol 3-phosphate + H2O -> Glycerol 3-phosphate + H+ + Hexadecenoate (n-C16:1) in the periplasm. Lysophospholipase L1 (2-acylglycerophosphotidate, n-C16:1) (periplasm), encoded by WP_055679276.1.
- H2O + Phosphatidylglycerol (dihexadec-9-enoyl, n-C16:1) -> 2-Acyl-sn-glycero-3-phosphoglycerol (n-C16:1) + H+ + Hexadecenoate (n-C16:1) in the periplasm. Phospholipase A1 (phosphatidylglycerol, n-C16:1) (periplasm), no gene assigned.
- 2 Phosphatidylglycerol (dioctadecanoyl, n-C18:0) <-> Cardiolipin (tetraoctadecanoyl, n-C18:0) + Glycerol in the periplasm. Cardiolipin synthase (periplasmic, n-C18:0), encoded by WP_055675560.1 or WP_055676437.1.
- Cardiolipin (tetraoctadecanoyl, n-C18:0) + H2O -> H+ + 1,2-dioctadecanoyl-sn-glycerol 3-phosphate + Phosphatidylglycerol (dioctadecanoyl, n-C18:0) in the periplasm. Cardiolipin hydrolase (periplasm, n-C18:0), no gene assigned.
- H2O + 1,2-dioctadecanoyl-sn-glycerol 3-phosphate -> 1-octadecanoyl-sn-glycerol 3-phosphate + H+ + Octadecanoate (n-C18:0) in the periplasm. Phospholipase A2 (phosphatidate, n-C18:0) (periplasm) (EC 3.1.1.4), no gene assigned.
- 1-octadecanoyl-sn-glycerol 3-phosphate + H2O -> Glycerol 3-phosphate + H+ + Octadecanoate (n-C18:0) in the periplasm. Lysophospholipase L1 (2-acylglycerophosphotidate, n-C18:0) (periplasm) (EC 3.1.1.5), encoded by WP_055679276.1.
- H2O + Phosphatidylglycerol (dioctadecanoyl, n-C18:0) -> 2-Acyl-sn-glycero-3-phosphoglycerol (n-C18:0) + H+ + Octadecanoate (n-C18:0) in the periplasm. Phospholipase A1 (phosphatidylglycerol, n-C18:0) (periplasm), no gene assigned.
- 2 Phosphatidylglycerol (dioctadec-11-enoyl, n-C18:1) <-> Cardiolipin (tetraoctadec-11-enoyl, n-C18:1) + Glycerol in the periplasm. Cardiolipin synthase (periplasmic, n-C18:1), encoded by WP_055675560.1 or WP_055676437.1.
- Cardiolipin (tetraoctadec-11-enoyl, n-C18:1) + H2O -> H+ + 1,2-dioctadec-11-enoyl-sn-glycerol 3-phosphate + Phosphatidylglycerol (dioctadec-11-enoyl, n-C18:1) in the periplasm. Cardiolipin hydrolase (periplasm, n-C18:1), no gene assigned.
- H2O + 1,2-dioctadec-11-enoyl-sn-glycerol 3-phosphate -> 1-octadec-11-enoyl-sn-glycerol 3-phosphate + H+ + Octadecenoate (n-C18:1) in the periplasm. Phospholipase A2 (phosphatidate, n-C18:1) (periplasm), no gene assigned.
- 1-octadec-11-enoyl-sn-glycerol 3-phosphate + H2O -> Glycerol 3-phosphate + H+ + Octadecenoate (n-C18:1) in the periplasm. Lysophospholipase L1 (2-acylglycerophosphotidate, n-C18:1) (periplasm), encoded by WP_055679276.1.
- H2O + Phosphatidylglycerol (dioctadec-11-enoyl, n-C18:1) -> 2-Acyl-sn-glycero-3-phosphoglycerol (n-C18:1) + H+ + Octadecenoate (n-C18:1) in the periplasm. Phospholipase A1 (phosphatidylglycerol, n-C18:1) (periplasm), no gene assigned.
- H2O + Phosphatidylglycerophosphate (ditetradecanoyl, n-C14:0) -> Phosphatidylglycerol (ditetradecanoyl, n-C14:0) + Phosphate in the periplasm. Phosphatidylglycerol phosphate phosphatase (periplasm, n-C14:0), no gene assigned.
- H2O + Phosphatidylglycerol (ditetradecanoyl, n-C14:0) -> 2-Acyl-sn-glycero-3-phosphoglycerol (n-C14:0) + H+ + Tetradecanoate (n-C14:0) in the periplasm. Phospholipase A1 (phosphatidylglycerol, n-C14:0) (periplasm), no gene assigned.
- H2O + Phosphatidylglycerophosphate (ditetradec-7-enoyl, n-C14:1) -> Phosphatidylglycerol (ditetradec-7-enoyl, n-C14:1) + Phosphate in the periplasm. Phosphatidylglycerol phosphate phosphatase (periplasm, n-C14:1), no gene assigned.
- H2O + Phosphatidylglycerol (ditetradec-7-enoyl, n-C14:1) -> 2-Acyl-sn-glycero-3-phosphoglycerol (n-C14:1) + H+ + Tetradecenoate (n-C14:1) in the periplasm. Phospholipase A1 (phosphatidylglycerol, n-C14:1) (periplasm), no gene assigned.
- H2O + Phosphatidylglycerophosphate (dihexadecanoyl, n-C16:0) -> Phosphatidylglycerol (dihexadecanoyl, n-C16:0) + Phosphate in the periplasm. Phosphatidylglycerol phosphate phosphatase (periplasm, n-C16:0) (EC 3.1.3.27), no gene assigned.
- H2O + Phosphatidylglycerophosphate (dihexadec-9-enoyl, n-C16:1) -> Phosphatidylglycerol (dihexadec-9-enoyl, n-C16:1) + Phosphate in the periplasm. Phosphatidylglycerol phosphate phosphatase (periplasm, n-C16:1) (EC 3.1.3.27), no gene assigned.
- H2O + Phosphatidylglycerophosphate (dioctadecanoyl, n-C18:0) -> Phosphatidylglycerol (dioctadecanoyl, n-C18:0) + Phosphate in the periplasm. Phosphatidylglycerol phosphate phosphatase (periplasm, n-C18:0) (EC 3.1.3.27), no gene assigned.
- H2O + Phosphatidylglycerophosphate (dioctadec-11-enoyl, n-C18:1) -> Phosphatidylglycerol (dioctadec-11-enoyl, n-C18:1) + Phosphate in the periplasm. Phosphatidylglycerol phosphate phosphatase (periplasm, n-C18:1) (EC 3.1.3.27), no gene assigned.
- H2O + Phosphatidylethanolamine (didodecanoyl, n-C12:0) -> 2-Acyl-sn-glycero-3-phosphoethanolamine (n-C12:0) + Dodecanoate (n-C12:0) + H+ in the periplasm. Phospholipase A1 (phosphatidylethanolamine, n-C12:0) (periplasm), no gene assigned.
- H2O + Phosphatidylethanolamine (ditetradecanoyl, n-C14:0) -> 2-Acyl-sn-glycero-3-phosphoethanolamine (n-C14:0) + H+ + Tetradecanoate (n-C14:0) in the periplasm. Phospholipase A1 (phosphatidylethanolamine, n-C14:0) (periplasm), no gene assigned.
- H2O + Phosphatidylethanolamine (ditetradec-7-enoyl, n-C14:1) -> 2-Acyl-sn-glycero-3-phosphoethanolamine (n-C14:1) + H+ + Tetradecenoate (n-C14:1) in the periplasm. Phospholipase A1 (phosphatidylethanolamine, n-C14:1) (periplasm), no gene assigned.
- H2O + Phosphatidylethanolamine (dihexadec-9enoyl, n-C16:1) -> 2-Acyl-sn-glycero-3-phosphoethanolamine (n-C16:1) + H+ + Hexadecenoate (n-C16:1) in the periplasm. Phospholipase A1 (phosphatidylethanolamine, n-C16:1) (periplasm), no gene assigned.
- H2O + Phosphatidylethanolamine (dioctadec-11-enoyl, n-C18:1) -> 2-Acyl-sn-glycero-3-phosphoethanolamine (n-C18:1) + H+ + Octadecenoate (n-C18:1) in the periplasm. Phospholipase A1 (phosphatidylethanolamine, n-C18:1) (periplasm), no gene assigned.
- H2O + 1,2-ditetradecanoyl-sn-glycerol 3-phosphate -> 1-tetradecanoyl-sn-glycerol 3-phosphate + H+ + Tetradecanoate (n-C14:0) in the periplasm. Phospholipase A2 (phosphatidate, n-C14:0) (periplasm) (EC 3.1.1.4), no gene assigned.
- 1-tetradecanoyl-sn-glycerol 3-phosphate + H2O -> Glycerol 3-phosphate + H+ + Tetradecanoate (n-C14:0) in the periplasm. Lysophospholipase L1 (2-acylglycerophosphotidate, n-C14:0) (periplasm) (EC 3.1.1.5), encoded by WP_055679276.1.
- H2O + Phosphatidylethanolamine (dihexadecanoyl, n-C16:0) -> 1-Acyl-sn-glycero-3-phosphoethanolamine (n-C16:0) + H+ + Hexadecanoate (n-C16:0) in the periplasm. Phospholipase A2 (phosphatidylethanolamine, n-C16:0) (periplasm), no gene assigned.
- 1-Acyl-sn-glycero-3-phosphoethanolamine (n-C16:0) + H2O -> Sn-Glycero-3-phosphoethanolamine + H+ + Hexadecanoate (n-C16:0) in the periplasm. Lysophospholipase L1 (2-acylglycerophosphoethanolamine, n-C16:0) (periplasm), encoded by WP_055679276.1.
- H2O + Phosphatidylethanolamine (dioctadecanoyl, n-C18:0) -> 1-Acyl-sn-glycero-3-phosphoethanolamine (n-C18:0) + H+ + Octadecanoate (n-C18:0) in the periplasm. Phospholipase A2 (phosphatidylethanolamine, n-C18:0) (periplasm), no gene assigned.
- 1-Acyl-sn-glycero-3-phosphoethanolamine (n-C18:0) + H2O -> Sn-Glycero-3-phosphoethanolamine + H+ + Octadecanoate (n-C18:0) in the periplasm. Lysophospholipase L1 (2-acylglycerophosphoethanolamine, n-C18:0) (periplasm), encoded by WP_055679276.1.
- 5 H+ + 3 Nicotinamide adenine dinucleotide - reduced + Sulfite -> 3 H2O + Hydrogen sulfide + 3 Nicotinamide adenine dinucleotide in the cytosol. Sulfite reductase, no gene assigned.

Subsystem: Glycerophospholipid metabolism